DNA damage response > homologous recombination repair (HR) > DNA resection MRE11-RAD50-NBS1 (MRN) complex > component NBS1
Quercus lobata, MapMan bin assignment (PLAZA 5.0)

Identifier: 14.3.3.3
Parent bin: DNA damage response > homologous recombination repair (HR) > DNA resection MRE11-RAD50-NBS1 (MRN) complex

Genes assigned to this bin (2):
- LOC115975903 (nijmegen breakage syndrome 1 protein-like)
- QL02p056517
